Mammaliicoccus sciuri CAB16

Carbohydrate-active enzymes of this genome, by CAZy family (locus or protein name [GenBank protein]).
Taxonomy ID: 1296
Lineage: cellular organisms; Bacteria; Bacillati; Bacillota; Bacilli; Caryophanales; Staphylococcaceae; Mammaliicoccus
Glycoside Hydrolases (GH) in 27 proteins; GlycosylTransferases (GT) in 29 proteins; Polysaccharide Lyases (PL) in 1 proteins; Carbohydrate Esterases (CE) in 2 proteins; Carbohydrate-Binding Modules (CBM) in 7 proteins

GH1 (7): ACDI12_12935 [XEZ88575.1]; ACDI12_12320 [XEZ88455.1]; ACDI12_08240 (LacG) [XEZ87678.1]; ACDI12_02305 [XEZ89287.1]; ACDI12_00785 (AscB) [XEZ88998.1]; ACDI12_12770 [XEZ88542.1]; ACDI12_12765 [XEZ88541.1]
GH4 (2): ACDI12_12815 [XEZ88551.1]; ACDI12_12645 [XEZ88517.1]
GH13 (3): ACDI12_02090 [XEZ89246.1]; ACDI12_14020 (TreC) [XEZ88774.1]; ACDI12_03950 [XEZ90223.1]
GH20 (1): ACDI12_01115 [XEZ89063.1]
GH25 (1): ACDI12_13160 [XEZ88620.1]
GH31 (1): ACDI12_05365 [XEZ89863.1]
GH32 (1): ACDI12_04605 [XEZ89731.1]
GH35 (1): ACDI12_02015 [XEZ89233.1]
GH73 (3): ACDI12_03320 [XEZ90218.1]; ACDI12_10380 [XEZ88084.1]; ACDI12_05790 [XEZ90229.1]
GH101 (1): ACDI12_09645 [XEZ87946.1]
GH170 (2): ACDI12_03150 [XEZ89452.1]; ACDI12_02620 [XEZ89349.1]
GHnc (4): ACDI12_07350 [XEZ87508.1]; ACDI12_10745 [XEZ88152.1]; ACDI12_02170 [XEZ89261.1]; ACDI12_12690 [XEZ88526.1]
GT2 (9): ACDI12_00240 [XEZ88895.1]; ACDI12_00805 [XEZ89002.1]; ACDI12_12585 [XEZ88505.1]; ACDI12_09215 [XEZ87863.1]; ACDI12_10265 [XEZ88062.1]; ACDI12_01130 (PgaC) [XEZ89066.1]; ACDI12_12625 [XEZ88513.1]; ACDI12_12590 [XEZ88506.1]; ACDI12_10310 [XEZ88071.1]
GT4 (10): ACDI12_12710 [XEZ88530.1]; ACDI12_10240 [XEZ88057.1]; ACDI12_10250 [XEZ88059.1]; ACDI12_10285 [XEZ88066.1]; ACDI12_00365 (GtfA) [XEZ88919.1]; ACDI12_12610 [XEZ88510.1]; ACDI12_00955 (GtfA) [XEZ89031.1]; ACDI12_12620 [XEZ88512.1]; ACDI12_08850 [XEZ87796.1]; ACDI12_07875 (BshA) [XEZ87608.1]
GT8 (2): ACDI12_00960 (GtfB) [XEZ89032.1]; ACDI12_00370 (GtfB) [XEZ88920.1]
GT26 (1): ACDI12_10355 [XEZ88080.1]
GT28 (2): ACDI12_08085 [XEZ87647.1]; ACDI12_10550 [XEZ88114.1]
GT51 (3): ACDI12_06055 [XEZ89987.1]; ACDI12_05155 (SgtB) [XEZ89840.1]; ACDI12_07915 [XEZ87616.1]
GT119 (2): ACDI12_09875 [XEZ87990.1]; ACDI12_04395 [XEZ89693.1]
PL20 (1): ACDI12_03865 (fragment) [XEZ89590.1]
CE4 (1): ACDI12_01140 (IcaB) [XEZ89068.1]
CE9 (1): ACDI12_05420 (NagA) [XEZ89874.1]
CBM50 (3): ACDI12_07745 [XEZ87584.1]; ACDI12_11025 [XEZ88206.1]; ACDI12_11290 [XEZ88256.1]
CBM50+CBM50 (3): ACDI12_03070 [XEZ89436.1]; ACDI12_04350 [XEZ89684.1]; ACDI12_11620 [XEZ88319.1]
CBM50+CBM50+CBM50 (1): ACDI12_03990 [XEZ89613.1]